Folate biosynthesis in Aster yellows witches-broom phytoplasma AYWB

Genome GCF_000012225.1 (Mycoplasmota); 3 of 9 orthologous groups present.

- FolK, 7,8-dihydro-6-hydroxymethylpterin-pyrophosphokinase (COG0801; EC 2.7.6.3): AYWB_RS01155 (WP_160122692.1, 78 aa)
- FolP, Dihydropteroate synthase (COG0294; EC 2.5.1.15): AYWB_RS04085 (WP_011412528.1, 135 aa)
- FolA, Dihydrofolate reductase (COG0262; EC 1.5.1.3): AYWB_RS02040 (WP_011412710.1, 163 aa)
Not found in this genome: FolE (COG0302), FolE2 (COG1469), NIF3 (COG0327), PhoA (COG1785), FolB (COG1539), FolC (COG0285)
